2817476.3 (emmamglass/ProbioticsAndWomensHealth): Fatty acid elongation
Organism: Bacillus sanguinis
27 reactions and 12 genes.
The model file names no subsystems; reactions are grouped by the subsystem or pathway that their identifiers have in BiGG, VMH, KEGG or MetaCyc, so a group may be only a fragment of its pathway.
Identifiers like cbw:RR42_s3042 are KEGG genes, often of other species, which seem to stand in for this genome's matching genes.

1. 3-Hydroxyacyl-Coa Dehydrogenase (C16:0), EC 1.1.1.211, 1.1.1.35
   3-Oxopalmitoyl-CoA + NADH + H+ <=> (S)-3-Hydroxyhexadecanoyl-CoA + NAD  (cytosol)
   Genes: cbw:RR42_s3042 or bwd:CT694_26785

2. Enoyl-Coa Hydratase (C16:0), EC 4.2.1.17, 4.2.1.74
   (S)-3-Hydroxyhexadecanoyl-CoA <=> H2O + (2E)-Hexadecenoyl-CoA  (cytosol)
   Genes: bcx:BCA_4630 or dex:HWD60_13890 or bson:S101395_02532

3. Hexadecanoyl-Coa:Nadp+ Trans-2-Oxidoreductase;, EC 1.3.1.38, 1.3.1.8
   NADPH + H+ + (2E)-Hexadecenoyl-CoA <=> NADP + Palmitoyl-CoA  (cytosol)
   Genes: mict:FIU95_11750

4. Palmitoyl-Coa Deacylase, EC 3.1.2.2, 3.1.2.22
   H2O + Palmitoyl-CoA => CoA + H+ + Palmitate  (cytosol)
   Genes: nfl:COO91_01788

5. 3-Hydroxyacyl-Coa Dehydrogenase (C10:0), EC 1.1.1.211, 1.1.1.35
   3-Oxodecanoyl-CoA + NADH + H+ <=> (S)-Hydroxydecanoyl-CoA + NAD  (cytosol)
   Genes: cbw:RR42_s3042 or bwd:CT694_26785

6. Enoyl-Coa Hydratase (C10:0), EC 4.2.1.17, 4.2.1.74
   (S)-Hydroxydecanoyl-CoA <=> H2O + (2E)-Decenoyl-CoA  (cytosol)
   Genes: bcx:BCA_4630 or dex:HWD60_13890 or bson:S101395_02532

7. Trans-Dec-2-Enoyl-Coa Reductase, EC 1.3.1.38, 1.3.1.8
   NADPH + H+ + (2E)-Decenoyl-CoA <=> NADP + Decanoyl-CoA  (cytosol)
   Genes: mict:FIU95_11750

8. 3-ketoacyl-CoA thiolase, EC 2.3.1.16
   CoA + 3-Oxododecanoyl-CoA <=> Acetyl-CoA + Decanoyl-CoA  (cytosol)
   Genes: bcef:BcrFT9_03999

9. Acetyl-Coa C-Acyltransferase, Putative / 3-Ketoacyl-Coa Thiolase, Putative, EC 2.3.1.16, 2.3.1.9
   Butyryl-CoA + Acetyl-CoA <=> 3-Oxohexanoyl-CoA + CoA  (cytosol)
   Genes: btf:YBT020_17775 or bwd:CT694_28725 or bcef:BcrFT9_03999 or bwd:CT694_21650

10. 3-Hydroxyacyl-Coa Dehydrogenase (C6:0), EC 1.1.1.211, 1.1.1.35
   NADH + H+ + 3-Oxohexanoyl-CoA <=> (S)-Hydroxyhexanoyl-CoA + NAD  (cytosol)
   Genes: cbw:RR42_s3042 or bwd:CT694_26785

11. Enoyl-Coa Hydratase (C6:0), EC 4.2.1.-, 4.2.1.17, 4.2.1.74
   (S)-Hydroxyhexanoyl-CoA <=> H2O + (2E)-Hexenoyl-CoA  (cytosol)
   Genes: dex:HWD60_13890 or bson:S101395_02532

12. Trans-Hex-2-Enoyl-Coa Reductase, EC 1.3.1.38, 1.3.1.8
   NADPH + H+ + (2E)-Hexenoyl-CoA <=> NADP + Hexanoyl-CoA  (cytosol)
   Genes: mict:FIU95_11750

13. Acetyl-Coa C-Acyltransferase, Putative / 3-Ketoacyl-Coa Thiolase, Putative, EC 2.3.1.16
   Acetyl-CoA + Hexanoyl-CoA <=> CoA + 3-Oxooctanoyl-CoA  (cytosol)
   Genes: bcef:BcrFT9_03999

14. 3-Hydroxyacyl-Coa Dehydrogenase (C8:0), EC 1.1.1.211, 1.1.1.35
   3-Oxooctanoyl-CoA + NADH + H+ <=> (S)-Hydroxyoctanoyl-CoA + NAD  (cytosol)
   Genes: cbw:RR42_s3042 or bwd:CT694_26785

15. Enoyl-Coa Hydratase (C8:0), EC 4.2.1.17, 4.2.1.74
   (S)-Hydroxyoctanoyl-CoA <=> H2O + (2E)-Octenoyl-CoA  (cytosol)
   Genes: bcx:BCA_4630 or dex:HWD60_13890 or bson:S101395_02532

16. Trans-Oct-2-Enoyl-Coa Reductase, EC 1.3.1.38, 1.3.1.8
   NADPH + H+ + (2E)-Octenoyl-CoA <=> NADP + Octanoyl-CoA  (cytosol)
   Genes: mict:FIU95_11750

17. 3-ketoacyl-CoA thiolase, EC 2.3.1.16
   CoA + 3-Oxodecanoyl-CoA <=> Acetyl-CoA + Octanoyl-CoA  (cytosol)
   Genes: bcef:BcrFT9_03999

18. 3-ketoacyl-CoA thiolase, EC 2.3.1.155, 2.3.1.16
   CoA + 3-Oxopalmitoyl-CoA <=> Acetyl-CoA + Myristoyl-CoA  (cytosol)
   Genes: bcef:BcrFT9_03999

19. 3-ketoacyl-CoA thiolase, EC 2.3.1.16
   CoA + 3-Oxotetradecanoyl-CoA <=> Acetyl-CoA + Lauroyl-CoA  (cytosol)
   Genes: bcef:BcrFT9_03999

20. NADPH-dependent trans-2-enoyl-CoA reductase, EC 1.3.1.38, 1.3.1.8
   NADP + Lauroyl-CoA <=> NADPH + H+ + (2E)-Dodecenoyl-CoA  (cytosol)
   Genes: mict:FIU95_11750

21. Enoyl-Coa Hydratase (C12:0), EC 4.2.1.17, 4.2.1.74
   (S)-3-Hydroxydodecanoyl-CoA <=> H2O + (2E)-Dodecenoyl-CoA  (cytosol)
   Genes: bcx:BCA_4630 or dex:HWD60_13890 or bson:S101395_02532

22. Trans-Tetradec-2-Enoyl-Coa Reductase, EC 1.3.1.38, 1.3.1.8
   NADPH + H+ + (2E)-Tetradecenoyl-CoA <=> NADP + Myristoyl-CoA  (cytosol)
   Genes: mict:FIU95_11750

23. 3-Hydroxyacyl-Coa Dehydrogenase (C12:0), EC 1.1.1.211, 1.1.1.35
   3-Oxododecanoyl-CoA + NADH + H+ <=> (S)-3-Hydroxydodecanoyl-CoA + NAD  (cytosol)
   Genes: cbw:RR42_s3042 or bwd:CT694_26785

24. 3-Hydroxyacyl-Coa Dehydrogenase (C14:0), EC 1.1.1.211, 1.1.1.35
   3-Oxotetradecanoyl-CoA + NADH + H+ <=> (S)-3-Hydroxytetradecanoyl-CoA + NAD  (cytosol)
   Genes: cbw:RR42_s3042 or bwd:CT694_26785

25. Enoyl-Coa Hydratase (C14:0), EC 4.2.1.17, 4.2.1.74
   (S)-3-Hydroxytetradecanoyl-CoA <=> H2O + (2E)-Tetradecenoyl-CoA  (cytosol)
   Genes: bcx:BCA_4630 or dex:HWD60_13890 or bson:S101395_02532

26. (3R)-3-Hydroxyacyl-CoA:NADP+ oxidoreductase, EC 1.1.1.330, 1.1.1.36
   (R)-3-Hydroxyacyl-CoA + NADP <=> 3-Oxoacyl-CoA + NADPH + H+  (cytosol)
   Genes: btb:BMB171_C1160

27. (3S)-3-Hydroxyacyl-CoA hydro-lyase, EC 4.2.1.-, 4.2.1.134, 4.2.1.17
   (S)-3-Hydroxyacyl-CoA <=> trans-2-Enoyl-CoA + H2O  (cytosol)
   Genes: dex:HWD60_13890

Genes: btf:YBT020_17775, bwd:CT694_28725, bcef:BcrFT9_03999, bwd:CT694_21650, cbw:RR42_s3042, bwd:CT694_26785, nfl:COO91_01788, bcx:BCA_4630, dex:HWD60_13890, bson:S101395_02532, btb:BMB171_C1160, mict:FIU95_11750